Path2Models BMID000000141591: Cyanoamino acid metabolism
Organism: Rickettsia montanensis (strain OSU 85-930)
6 reactions and 2 genes.
The model assigns no subsystems; reactions are grouped by the KEGG pathway of their KEGG reaction, so a group may be only a fragment of its pathway. Arrows are two-way because the pipeline did not curate directions.

1. 5,10-Methylenetetrahydrofolate:glycine hydroxymethyltransferase, EC 2.1.2.1
   (6R)-5,10-methylenetetrahydrofolate + H2O + glycine <-> L-serine + (6S)-5,6,7,8-tetrahydrofolate  (intracellular)
   Genes: MCI_02980
   KEGG R00945

2. RXN-5341.c, EC 3.2.1.21
   H2O + linamarin <-> beta-D-glucose + 2-hydroxy-2-methylpropanenitrile  (intracellular)
   Genes: MCI_02720
   KEGG R10040

3. RXN-9674.c, EC 3.2.1.21
   beta-D-glucose + (2R)-2-hydroxy-2-methylbutanenitrile <-> lotaustralin + H2O  (intracellular)
   Genes: MCI_02720
   KEGG R10039

4. RXN-9588.c, EC 3.2.1.-, 3.2.1.21
   H2O + dhurrin <-> beta-D-glucose + (S)-4-hydroxymandelonitrile  (intracellular)
   Genes: MCI_02720
   KEGG R10035

5. amygdalin beta-glucosidase, EC 3.2.1.117, 3.2.1.21
   H2O + (R)-amygdalin <-> (R)-prunasin + D-glucopyranose  (intracellular)
   Genes: MCI_02720
   KEGG R02985

6. (R)-Prunasin beta-D-glucohydrolase, EC 3.2.1.118, 3.2.1.21
   H2O + (R)-prunasin <-> mandelonitrile + D-glucopyranose  (intracellular)
   Genes: MCI_02720
   KEGG R02558

Genes: MCI_02980, MCI_02720